Pathway: Glycine, serine and threonine metabolism - Halorussus vallis
KEGG pathway haxy00260
Organism: Halorussus vallis (Prokaryotes > Archaea > Methanobacteriota > Halorussus)
Derived from the reference map by orthology, which does not show that the pathway is active here.
Class: Metabolism > Amino acid metabolism

[Threonine biosynthesis, aspartate => homoserine => threonine (module M00018, complete in this genome)]
Step 1: L-Aspartate => 4-Phospho-L-aspartate. ATP + L-Aspartate <=> ADP + 4-Phospho-L-aspartate (R00480, EC 2.7.2.4). Catalysed by aspartate kinase: NGM07_12010.
Step 2: 4-Phospho-L-aspartate => L-Aspartate 4-semialdehyde. L-Aspartate 4-semialdehyde + Orthophosphate + NADP+ <=> 4-Phospho-L-aspartate + NADPH + H+ (R02291, EC 1.2.1.11). Catalysed by aspartate-semialdehyde dehydrogenase: asd (NGM07_05240).
Step 3: L-Aspartate 4-semialdehyde <=> L-Homoserine. L-Homoserine + NAD+ <=> L-Aspartate 4-semialdehyde + NADH + H+ (R01773, EC 1.1.1.3). Catalysed by homoserine dehydrogenase: NGM07_15080. Alternatively: L-Homoserine + NADP+ <=> L-Aspartate 4-semialdehyde + NADPH + H+ (R01775, EC 1.1.1.3). Catalysed by homoserine dehydrogenase: NGM07_15080.
Step 4: L-Homoserine => O-Phospho-L-homoserine. ATP + L-Homoserine <=> ADP + O-Phospho-L-homoserine (R01771, EC 2.7.1.39). Catalysed by homoserine kinase: NGM07_07365.
Step 5: O-Phospho-L-homoserine => L-Threonine. O-Phospho-L-homoserine + H2O <=> L-Threonine + Orthophosphate (R01466, EC 4.2.3.1). Catalysed by threonine synthase: NGM07_10150, thrC (NGM07_11205), NGM07_12315, NGM07_18630.

[Glycine cleavage system (module M00621, complete in this genome)]
Step 1: Glycine + Lipoylprotein <=> [Protein]-S8-aminomethyldihydrolipoyllysine + CO2 (R03425, EC 1.4.4.2). Catalysed by glycine cleavage system P protein (glycine dehydrogenase) subunit 1: gcvPA (NGM07_06220); glycine cleavage system P protein (glycine dehydrogenase) subunit 2: gcvPB (NGM07_06215).
Step 2: [Protein]-S8-aminomethyldihydrolipoyllysine + Tetrahydrofolate <=> Dihydrolipoylprotein + 5,10-Methylenetetrahydrofolate + Ammonia (R04125, EC 2.1.2.10). Catalysed by glycine cleavage system T protein (aminomethyltransferase): gcvT (NGM07_06230), NGM07_15160.
Step 3: Dihydrolipoylprotein => Lipoylprotein. Dihydrolipoylprotein + NAD+ <=> Lipoylprotein + NADH + H+ (R03815, EC 1.8.1.4). Catalysed by dihydrolipoyl dehydrogenase: lpdA (NGM07_12165).
Step 4: From the substrate of step 2: Glycine + Tetrahydrofolate => Ammonia + 5,10-Methylenetetrahydrofolate. Glycine + Tetrahydrofolate + NAD+ <=> 5,10-Methylenetetrahydrofolate + Ammonia + CO2 + NADH + H+ (R01221, EC 1.4.1.27). Catalysed by glycine cleavage system P protein (glycine dehydrogenase) subunit 1: gcvPA; glycine cleavage system P protein (glycine dehydrogenase) subunit 2: gcvPB; dihydrolipoyl dehydrogenase: lpdA; glycine cleavage system T protein (aminomethyltransferase): gcvT, NGM07_15160; glycine cleavage system H protein: gcvH (NGM07_06225).

[Betaine degradation, bacteria, betaine => pyruvate (module M00975, partly present)]
Step 1: Betaine => N,N-Dimethylglycine. Reaction R13016. No gene is listed for this step.
Step 2: N,N-Dimethylglycine => Sarcosine. N,N-Dimethylglycine + Tetrahydrofolate + Oxygen <=> Sarcosine + 5,10-Methylenetetrahydrofolate + Hydrogen peroxide (R01564, EC 1.5.3.10). Catalysed by dimethylglycine oxidase: NGM07_13820.
Step 3: Sarcosine => Glycine. Sarcosine + H2O + Oxygen <=> Glycine + Formaldehyde + Hydrogen peroxide (R00610, EC 1.5.3.1). Catalysed by sarcosine oxidase: solA (NGM07_13825).
Step 4: Glycine <=> L-Serine. 5,10-Methylenetetrahydrofolate + Glycine + H2O <=> Tetrahydrofolate + L-Serine (R00945, EC 2.1.2.1). Catalysed by glycine hydroxymethyltransferase: NGM07_05875.
Step 5: L-Serine => Pyruvate. L-Serine <=> Pyruvate + Ammonia (R00220, EC 4.3.1.19). Catalysed by threonine dehydratase: ilvA (NGM07_12260), ilvA (NGM07_13815), ilvA (NGM07_22370).

[Serine biosynthesis, glycerate-3P => serine (module M00020, partly present)]
Step 1: 3-Phospho-D-glycerate <=> 3-Phosphonooxypyruvate. 3-Phospho-D-glycerate + NAD+ <=> 3-Phosphonooxypyruvate + NADH + H+ (R01513, EC 1.1.1.95). Catalysed by D-3-phosphoglycerate dehydrogenase / 2-oxoglutarate reductase: serA (NGM07_11230).
Step 2: 3-Phosphonooxypyruvate <=> O-Phospho-L-serine. Reaction R04173. No gene is listed for this step.
Step 3: O-Phospho-L-serine => L-Serine. O-Phospho-L-serine + H2O <=> L-Serine + Orthophosphate (R00582, EC 3.1.3.3). Catalysed by phosphoserine phosphatase: serB (NGM07_13200).

[Further reactions]
L-Aspartate 4-semialdehyde => L-2,4-Diaminobutanoate. L-Glutamate + L-Aspartate 4-semialdehyde <=> 2-Oxoglutarate + L-2,4-Diaminobutanoate (R06977, EC 2.6.1.76). Catalysed by diaminobutyrate-2-oxoglutarate transaminase: NGM07_20780, NGM07_22400.
Ectoine => N(alpha)-Acetyl-L-2,4-diaminobutyrate. Ectoine + H2O <=> N(alpha)-Acetyl-L-2,4-diaminobutyrate (R09800, EC 3.5.4.44). Catalysed by ectoine hydrolase: NGM07_22345.
L-Cystathionine <=> L-Cysteine. L-Cystathionine + H2O <=> L-Cysteine + Ammonia + 2-Oxobutanoate (R01001, EC 4.4.1.1). Catalysed by cystathionine gamma-lyase: NGM07_09235.
L-2,4-Diaminobutanoate => 1,3-Diaminopropane. L-2,4-Diaminobutanoate <=> 1,3-Diaminopropane + CO2 (R07650, EC 4.1.1.86). Catalysed by L-2,4-diaminobutyrate decarboxylase: NGM07_20775.
5-Hydroxyectoine <=> (2S,3S)-2-Acetamido-3-hydroxy-4-aminobutyrate. 5-Hydroxyectoine + H2O <=> (2S,3S)-2-Acetamido-3-hydroxy-4-aminobutyrate (R13638, EC 3.5.4.44). Catalysed by ectoine hydrolase: NGM07_22345.
L-Threonine <=> Glycine. L-Threonine <=> Glycine + Acetaldehyde (R00751, EC 4.1.2.48). Catalysed by threonine aldolase: NGM07_11105.
Glycine <=> Glyoxylate. Glycine + 2-Oxoglutarate <=> Glyoxylate + L-Glutamate (R00372, EC 2.6.1.44). Catalysed by alanine-glyoxylate transaminase / serine-glyoxylate transaminase / serine-pyruvate transaminase: NGM07_03910.
Glycine <=> L-Allothreonine. L-Allothreonine <=> Glycine + Acetaldehyde (R06171, EC 4.1.2.48). Catalysed by threonine aldolase: NGM07_11105.
L-Threonine => 2-Oxobutanoate. L-Threonine <=> 2-Oxobutanoate + Ammonia (R00996, EC 4.3.1.19). Catalysed by threonine dehydratase: ilvA.
L-Serine <=> Hydroxypyruvate. L-Serine + Pyruvate <=> Hydroxypyruvate + L-Alanine (R00585, EC 2.6.1.51). Catalysed by alanine-glyoxylate transaminase / serine-glyoxylate transaminase / serine-pyruvate transaminase: NGM07_03910.
L-Serine <=> Glycine. L-Serine + Glyoxylate <=> Hydroxypyruvate + Glycine (R00588, EC 2.6.1.45). Catalysed by alanine-glyoxylate transaminase / serine-glyoxylate transaminase / serine-pyruvate transaminase: NGM07_03910.
L-Serine => L-Tryptophan. L-Serine + Indoleglycerol phosphate <=> L-Tryptophan + D-Glyceraldehyde 3-phosphate + H2O (R02722, EC 4.2.1.20). Catalysed by tryptophan synthase alpha chain: trpA (NGM07_17080); tryptophan synthase beta chain: trpB (NGM07_14605), trpB (NGM07_17075).
D-Glycerate => 2-Phospho-D-glycerate. D-Glycerate + ATP <=> 2-Phospho-D-glycerate + ADP (R08572, EC 2.7.1.165). Catalysed by glycerate 2-kinase: NGM07_20690.
2-Phospho-D-glycerate <=> 3-Phospho-D-glycerate (R01518, EC 5.4.2.12). Catalysed by 2,3-bisphosphoglycerate-independent phosphoglycerate mutase: gpmI (NGM07_06695).

[Modules complete in this genome]
Threonine biosynthesis, aspartate => homoserine => threonine (M00018)
Glycine cleavage system (M00621)
